Phosphatidylethanolamine biosynthesis in Alloprevotella tannerae ATCC 51259

Class: Phospholipid metabolism. Proteins placed by automatic annotation (unreviewed entries).

Sub-pathway: phosphatidylethanolamine from CDP-diacylglycerol
Step 2 of 2: phosphatidylserine decarboxylase (EC 4.1.1.65). Genes: psd (GCWU000325_02843, C9LKS3)
  a 1,2-diacyl-sn-glycero-3-phospho-L-serine + H(+) = a 1,2-diacyl-sn-glycero-3-phosphoethanolamine + CO2 [RHEA:20828]
